One subsystem of Gut microbiome atlas model msp_0776, a genome-scale metabolic model of unclassified Clostridiales Family XIII. Incertae Sedis (metagenomic species pangenome msp_0776): 13 reactions.
The model file names no subsystems; reactions are grouped by the subsystem or pathway that their identifiers have in BiGG, VMH, KEGG or MetaCyc, so a group may be only a fragment of its pathway.

1. N6-Acetyl-LL-2,6-diaminoheptanedioate amidohydrolase, EC 3.5.1.47
   H2O + N-acetyl-LL-2,6-diaminopimelate => Acetate + LL-2,6-Diaminopimelate  (cytosol)

2. N-Succinyl-LL-2,6-diaminoheptanedioate amidohydrolase, EC 3.5.1.18
   H2O + N-Succinyl-L-2,6-diaminopimelate <=> Succinate + LL-2,6-Diaminopimelate  (cytosol)

3. LL-2,6-Diaminoheptanedioate 2-epimerase, EC 5.1.1.7
   LL-2,6-Diaminopimelate <=> meso-2,6-Diaminopimelate  (cytosol)

4. meso-2,6-Diaminoheptanedioate carboxy-lyase, EC 4.1.1.20
   H+ + meso-2,6-Diaminopimelate => CO2 + L-Lysine  (cytosol)

5. N6-(L-1,3-Dicarboxypropyl)-L-lysine:NAD+ oxidoreductase, EC 1.5.1.7
   NADH + 2-Oxoglutarate + L-Lysine + H+ => H2O + NAD + Saccharopine  (cytosol)

6. meso-2,6-diaminoheptanedioate:NADP+ oxidoreductase (deaminating), EC 1.4.1.16
   H2O + NADP + meso-2,6-Diaminopimelate <=> NADPH + NH3 + H+ + L-2-Amino-6-oxopimelate  (cytosol)

7. UDP-N-acetylmuramoyl-L-alanyl-D-glutamate:meso-2,6-, EC 6.3.2.13
   ATP + meso-2,6-Diaminopimelate + UDP-N-acetylmuramoyl-L-alanyl-D-glutamate => ADP + Phosphate + H+ + UDP-N-acetylmuramoyl-L-alanyl-D-gamma-glutamyl-meso-2-6-diaminopimelate  (cytosol)

8. UDP-N-acetylmuramoyl-L-alanyl-D-glutamyl-meso-2,6-, EC 6.3.2.10, 6.3.2.15
   ATP + Ala-Ala + UDP-N-acetylmuramoyl-L-alanyl-D-gamma-glutamyl-meso-2-6-diaminopimelate => ADP + Phosphate + H+ + UDP-N-acetylmuramoyl-L-alanyl-D-glutamyl-6-carboxy-L-lysyl-D-alanyl- D-alanine  (cytosol)

9. 2,3,4,5-Tetrahydrodipicolinate:NAD+ oxidoreductase, EC 1.3.1.26
   NAD + tetrahydrodipicolinate <=> NADH + H+ + Dihydrodipicolinate  (cytosol)

10. 2,3,4,5-Tetrahydrodipicolinate:NADP+ oxidoreductase, EC 1.3.1.26
   NADP + tetrahydrodipicolinate <=> NADPH + H+ + Dihydrodipicolinate  (cytosol)

11. Acetyl-CoA:L-2,3,4,5-tetrahydrodipicolinate N2-acetyltransferase, EC 2.3.1.89
   H2O + Acetyl-CoA + tetrahydrodipicolinate <=> CoA + L-2-Acetamido-6-oxopimelate  (cytosol)

12. Acetyl-L,L-diaminopimelate aminotransferase, EC 2.6.1.-
   2-Oxoglutarate + N-acetyl-LL-2,6-diaminopimelate <=> L-Glutamate + L-2-Acetamido-6-oxopimelate  (cytosol)

13. N-Succinyl-L-2,6-diaminoheptanedioate:2-ocoglytarate, EC 2.6.1.17
   2-Oxoglutarate + N-Succinyl-L-2,6-diaminopimelate <=> L-Glutamate + N-Succinyl-L-2-amino-6-oxopimelate  (cytosol)

Subsystem: Lysine biosynthesis